# Thiamine metabolism - Mycobacterium cookii
KEGG pathway mcoo00730
Organism: Mycobacterium cookii (Prokaryotes > Bacteria > Actinomycetota > Mycobacterium)
Projected from a reference pathway through KEGG orthologs, so not all of it need apply to this organism.
Class: Metabolism > Metabolism of cofactors and vitamins

Thiamine biosynthesis, prokaryotes, AIR (+ DXP/glycine) => TMP/TPP (module M00895, partly present):
Step 1: Sulfur-carrier protein => Adenylyl-[sulfur-carrier protein]. Reaction R07459. No gene is listed for this step.
Step 2: Adenylyl-[sulfur-carrier protein] => Thiocarboxy-[sulfur-carrier protein]. Reaction R07461. No gene is listed for this step.
Step 3: New starting compound: Glycine => Iminoglycine. Glycine + Oxygen <=> Iminoglycine + Hydrogen peroxide (R07463, EC 1.4.3.19). Catalysed by glycine oxidase: thiO (MCOO_38210).
Step 4: 1-Deoxy-D-xylulose 5-phosphate + Iminoglycine + Thiocarboxy-[sulfur-carrier protein] => 2-[(2R,5Z)-2-Carboxy-4-methylthiazol-5(2H)-ylidene]ethyl phosphate. 1-Deoxy-D-xylulose 5-phosphate + Iminoglycine + Thiocarboxy-[sulfur-carrier protein] <=> 2-[(2R,5Z)-2-Carboxy-4-methylthiazol-5(2H)-ylidene]ethyl phosphate + Sulfur-carrier protein + 2 H2O (R10247, EC 2.8.1.10). Catalysed by thiazole synthase: thiG (MCOO_38230).
Step 5: 2-[(2R,5Z)-2-Carboxy-4-methylthiazol-5(2H)-ylidene]ethyl phosphate => 2-(2-Carboxy-4-methylthiazol-5-yl)ethyl phosphate. Reaction R09977. No gene is listed for this step.
Step 6: New starting compound: Aminoimidazole ribotide => 4-Amino-2-methyl-5-(phosphooxymethyl)pyrimidine. Aminoimidazole ribotide + S-Adenosyl-L-methionine <=> 4-Amino-2-methyl-5-(phosphooxymethyl)pyrimidine + 5'-Deoxyadenosine + L-Methionine + Formate + CO (R03472, EC 4.1.99.17). Catalysed by phosphomethylpyrimidine synthase: thiC (MCOO_38400).
Step 7: 4-Amino-2-methyl-5-(phosphooxymethyl)pyrimidine => 4-Amino-5-hydroxymethyl-2-methylpyrimidine diphosphate. ATP + 4-Amino-2-methyl-5-(phosphooxymethyl)pyrimidine <=> ADP + 4-Amino-5-hydroxymethyl-2-methylpyrimidine diphosphate (R04509, EC 2.7.4.7). Catalysed by hydroxymethylpyrimidine/phosphomethylpyrimidine kinase: thiD (MCOO_38390).
Step 8: 4-Amino-5-hydroxymethyl-2-methylpyrimidine diphosphate + 2-(2-Carboxy-4-methylthiazol-5-yl)ethyl phosphate => Thiamin monophosphate. 4-Amino-5-hydroxymethyl-2-methylpyrimidine diphosphate + 2-(2-Carboxy-4-methylthiazol-5-yl)ethyl phosphate <=> Thiamin monophosphate + Diphosphate + CO2 (R10712, EC 2.5.1.3). Catalysed by thiamine-phosphate pyrophosphorylase: thiE (MCOO_38200).
Step 9: Thiamin monophosphate => Thiamin diphosphate. ATP + Thiamin monophosphate <=> ADP + Thiamin diphosphate (R00617, EC 2.7.4.16). Catalysed by thiamine-monophosphate kinase: thiL (MCOO_49540).

Thiamine salvage pathway, HMP/HET => TMP (module M00899, partly present):
Step 1: 5-(2-Hydroxyethyl)-4-methylthiazole => 4-Methyl-5-(2-phosphooxyethyl)thiazole. Reaction R04448. No gene is listed for this step.
Step 2: New starting compound: 4-Amino-5-hydroxymethyl-2-methylpyrimidine => 4-Amino-2-methyl-5-(phosphooxymethyl)pyrimidine. ATP + 4-Amino-5-hydroxymethyl-2-methylpyrimidine <=> ADP + 4-Amino-2-methyl-5-(phosphooxymethyl)pyrimidine (R03471, EC 2.7.1.49). Catalysed by hydroxymethylpyrimidine/phosphomethylpyrimidine kinase: thiD.
Step 3: 4-Amino-2-methyl-5-(phosphooxymethyl)pyrimidine => 4-Amino-5-hydroxymethyl-2-methylpyrimidine diphosphate. Reaction R04509 (thiD), as in step 7 of module M00895.
Step 4: 4-Amino-5-hydroxymethyl-2-methylpyrimidine diphosphate + 4-Methyl-5-(2-phosphooxyethyl)thiazole => Thiamin monophosphate. 4-Amino-5-hydroxymethyl-2-methylpyrimidine diphosphate + 4-Methyl-5-(2-phosphooxyethyl)thiazole <=> Diphosphate + Thiamin monophosphate (R03223, EC 2.5.1.3). Catalysed by thiamine-phosphate pyrophosphorylase: thiE.

Further reactions:
- Thiamin monophosphate => Thiamine. Thiamin monophosphate + H2O <=> Thiamine + Orthophosphate (R02135, EC 3.1.3.100). Catalysed by ribosome biogenesis GTPase / thiamine phosphate phosphatase: MCOO_44960.
- Thiamin diphosphate => Thiamin monophosphate. Thiamin diphosphate + H2O <=> Thiamin monophosphate + Orthophosphate (R00615, EC 3.6.1.-). Catalysed by ribosome biogenesis GTPase / thiamine phosphate phosphatase: MCOO_44960.
- Thiamin diphosphate => Thiamin triphosphate. Thiamin diphosphate + ADP <=> Thiamin triphosphate + AMP (R11319, EC 2.7.4.3). Catalysed by adenylate kinase: adk (MCOO_42280).
- D-Glyceraldehyde 3-phosphate + Pyruvate => 1-Deoxy-D-xylulose 5-phosphate. Pyruvate + D-Glyceraldehyde 3-phosphate <=> 1-Deoxy-D-xylulose 5-phosphate + CO2 (R05636, EC 2.2.1.7). Catalysed by 1-deoxy-D-xylulose-5-phosphate synthase: dxs (MCOO_02690).
- [Enzyme]-cysteine + L-Cysteine => [Enzyme]-S-sulfanylcysteine. [Enzyme]-cysteine + L-Cysteine <=> [Enzyme]-S-sulfanylcysteine + L-Alanine (R07460, EC 2.8.1.7). Catalysed by cysteine desulfurase: iscS (MCOO_49160).
